Organism: Avicennia marina
Source: MapMan bin assignment (PLAZA 5.0)

Pythosulfokine precursor polypeptide (2):
MSTRG.17729, MSTRG.21061

Pythosulfokine receptor (4):
MSTRG.12898, MSTRG.18036, MSTRG.2081, MSTRG.6825

MapMan bin: Phytohormone action > signalling peptides > NCRP (non-cysteine-rich-peptide) category > phytosulfokine activity
Identifier: 11.10.1.2
Parent bin: Phytohormone action > signalling peptides > NCRP (non-cysteine-rich-peptide) category
Child terms with annotated genes: Phytohormone action > signalling peptides > NCRP (non-cysteine-rich-peptide) category > phytosulfokine activity > pythosulfokine precursor polypeptide (PSK) (2); Phytohormone action > signalling peptides > NCRP (non-cysteine-rich-peptide) category > phytosulfokine activity > pythosulfokine peptide receptor (PSKR) (4)
